Phytohormone action > jasmonic acid > perception and signal transduction > receptor complex > component COI
Glycine max, MapMan bin assignment (MapMan store resource 533)

Identifier: 11.7.2.1.1
Parent bin: Phytohormone action > jasmonic acid > perception and signal transduction > receptor complex

Genes assigned to this bin (4):
- COI1 (coronatine-insensitive 1)
- LOC100779171 (coronatine-insensitive protein 1)
- LOC100793081 (coronatine-insensitive protein 1)
- LOC100819069 (coronatine-insensitive protein 1)
